One subsystem of AGORA2 Enterococcus gallinarum ERR2221218, a genome-scale metabolic model of Enterococcus gallinarum ERR2221218, version 2.01: 4 reactions and 4 genes.

1. lacaldehyde reductase (S-propane-1,2-diol forming), EC 1.1.1.77
   H+ + (S)-lactaldehyde + NADH ⇌ (S)-propane-1,2-diol + NAD+  (cytosol)
   Genes: ERR2221218.contigs.RAST.CDS.1582

2. Phosphoglycolate Phosphatase, EC 3.1.3.18
   2-phosphonatoglycolate(3-) + H2O → glycolate + phosphate  (cytosol)
   Genes: ERR2221218.contigs.RAST.CDS.490 or ERR2221218.contigs.RAST.CDS.1158

3. tartronate semialdehyde reductase irreversible
   2-Hydroxy-3-oxopropanoate + H+ + NADH → D-glycerate + NAD+  (cytosol)
   Genes: ERR2221218.contigs.RAST.CDS.2942

4. tartronate semialdehyde reductase, NADP, EC 1.1.1.60
   2-Hydroxy-3-oxopropanoate + H+ + NADPH ⇌ D-glycerate + NADP+  (cytosol)
   Genes: ERR2221218.contigs.RAST.CDS.2942

Genes: ERR2221218.contigs.RAST.CDS.1582, ERR2221218.contigs.RAST.CDS.490, ERR2221218.contigs.RAST.CDS.1158, ERR2221218.contigs.RAST.CDS.2942

Subsystem: Glyoxylate and dicarboxylate metabolism